Citric acid cycle in Streptococcus pleomorphus DSM 20574
Subsystem of AGORA2 Streptococcus pleomorphus DSM 20574, a genome-scale metabolic model of Streptococcus pleomorphus DSM 20574, version 2.01. It holds 14 reactions and 7 genes.

- Citrate ⇌ cis-Aconitate + H2O in the cytosol. aconitase (half-reaction A, Citrate hydro-lyase) (EC 4.2.1.3), encoded by unknown gene and g.207294.CDS.1375.
- cis-Aconitate + H2O ⇌ Isocitrate in the cytosol. aconitase (half-reaction B, Isocitrate hydro-lyase) (EC 4.2.1.3), encoded by g.207294.CDS.1375 and unknown gene.
- Isocitrate + NAD+ ⇌ 2-Oxoglutarate + CO2 + NADH in the cytosol. isocitrate dehydrogenase NAD (EC 1.1.1.41), encoded by g.207294.CDS.1223.
- Citrate + CoA + H+ ⇌ Acetyl-CoA + H2O + Oxaloacetate in the cytosol. Oxaloacetate synthase, reversible (EC 2.3.3.1, 2.3.3.3, 4.1.3.7), encoded by g.207294.CDS.1476 or g.207294.CDS.1467.
- L-malate + NAD+ ⇌ H+ + NADH + Oxaloacetate in the cytosol. Malate Dehydrogenase (EC 1.1.1.299, 1.1.1.37), no gene assigned.
- ITP(3-) + Oxaloacetate → CO2 + IDP(3-) + Phosphoenolpyruvate in the cytosol. ITP oxaloacetate carboxy lyase adding ITP phosphoenolpyruvate forming, irreversible, encoded by g.207294.CDS.1666.
- ATP + Oxaloacetate ⇌ ADP + CO2 + Phosphoenolpyruvate in the cytosol. phosphoenolpyruvate carboxykinase (EC 4.1.1.49), encoded by g.207294.CDS.344.
- FADH2 + Ubiquinone-8 ⇌ FAD + Ubiquinol-8 in the cytosol. succinate dehyrdogenase (EC 1.3.99.1), no gene assigned.
- Fumarate + Menaquinol 8 → Menaquinone 8 + Succinate in the cytosol. fumarate reductase (EC 1.3.99.1), no gene assigned.
- FAD + Succinate ⇌ FADH2 + Fumarate in the cytosol. succinate dehydrogenase (EC 1.3.5.2), no gene assigned.
- 2-Demethylmenaquinol 8 + Fumarate → 2-Demethylmenaquinone 8 + Succinate in the cytosol. fumarate reductase (EC 1.3.99.1), no gene assigned.
- Ubiquinone-8 + Succinate → Fumarate + Ubiquinol-8 in the cytosol. succinate dehydrogenase (irreversible) (EC 1.3.5.2), no gene assigned.
- Fumarate + Ubiquinol-8 → Ubiquinone-8 + Succinate in the cytosol. fumarate reductase (EC 1.3.99.1), no gene assigned.
- Fumarate + H2O ⇌ L-malate in the cytosol. Fumarase (EC 4.2.1.2), encoded by g.207294.CDS.54.

Genes: g.207294.CDS.1375, g.207294.CDS.54, g.207294.CDS.1223, g.207294.CDS.1666, g.207294.CDS.1476, g.207294.CDS.1467, g.207294.CDS.344